Organism: Hydrogenobacter thermophilus TK-6. Proteins placed by automatic annotation (unreviewed entries).

Sub-pathway: D-alanine from L-alanine
Step 1 of 1: alanine racemase (EC 5.1.1.1). Genes: alr (HTH_0754, D3DHB2)
  L-alanine = D-alanine [RHEA:20249]

Pathway: D-alanine biosynthesis (amino-acid biosynthesis) in Hydrogenobacter thermophilus TK-6.
